Elizabethkingia bruuniana ATCC 33958
====================================

Carbohydrate-active enzymes of this genome, by CAZy family (locus or protein name [GenBank protein]).
Taxonomy ID: 1756149
Lineage: cellular organisms; Bacteria; Pseudomonadati; FCB group; Bacteroidota/Chlorobiota group; Bacteroidota; Flavobacteriia; Flavobacteriales; Weeksellaceae; Elizabethkingia
Glycoside Hydrolases (GH) in 33 proteins; GlycosylTransferases (GT) in 32 proteins; Carbohydrate Esterases (CE) in 2 proteins; Carbohydrate-Binding Modules (CBM) in 6 proteins

GH2 (1): EVD20_16680 [QDZ64724.1]
GH3 (2): EVD20_15715 [QDZ63720.1]; EVD20_11400 [QDZ63127.1]
GH13 (2): EVD20_03160 [QDZ62064.1]; EVD20_16095 [QDZ63779.1]
GH16 (1): EVD20_05070 [QDZ62311.1]
GH18 (4): EVD20_00575 [QDZ61721.1]; EVD20_00580 [QDZ61722.1]; EVD20_03885 [QDZ62155.1]; EVD20_14025 [QDZ63495.1]
GH19 (1): EVD20_12010 [QDZ63211.1]
GH20 (2): EVD20_20105 [QDZ64323.1]; EVD20_04010 [QDZ62174.1]
GH23 (1): EVD20_04860 [QDZ64644.1]
GH25 (1): EVD20_01865 [QDZ61905.1]
GH27 (1): EVD20_03945 [QDZ62164.1]
GH29 (1): EVD20_18605 [QDZ64111.1]
GH33 (1): EVD20_04340 [QDZ62216.1]
GH35 (1): EVD20_16500 [QDZ63832.1]
GH37 (1): EVD20_09980 [QDZ62938.1]
GH43+CBM32 (1): EVD20_07280 [QDZ62606.1]
GH65 (1): EVD20_10035 [QDZ64676.1]
GH73 (1): EVD20_10380 [QDZ62985.1]
GH88 (1): EVD20_03995 [QDZ62171.1]
GH92 (1): EVD20_20910 [QDZ64428.1]
GH95 (1): EVD20_16005 [QDZ63766.1]
GH97 (1): EVD20_17025 [QDZ63902.1]
GH130 (2): EVD20_08475 [QDZ62747.1]; EVD20_08060 [QDZ62698.1]
GH144 (1): EVD20_15010 [QDZ63631.1]
GH154 (1): EVD20_03265 [QDZ62077.1]
GH171 (1): EVD20_02145 [QDZ61947.1]
GT2 (12): EVD20_14895 [QDZ63617.1]; EVD20_14815 [QDZ63603.1]; EVD20_19680 [QDZ64265.1]; EVD20_20130 [QDZ64326.1]; EVD20_14830 [QDZ63606.1]; EVD20_11175 [QDZ63099.1]; EVD20_10470 [QDZ62996.1]; EVD20_20165 [QDZ64332.1]; EVD20_03970 [QDZ62169.1]; EVD20_14810 [QDZ63602.1]; EVD20_14825 [QDZ63605.1]; EVD20_12650 [QDZ63319.1]
GT4 (9): EVD20_14795 [QDZ63599.1]; EVD20_20140 (fragment) [QDZ64328.1]; EVD20_14800 [QDZ63600.1]; EVD20_14675 [QDZ63584.1]; EVD20_14865 (fragment) [QDZ63613.1]; EVD20_10295 [QDZ62976.1]; EVD20_20135 (fragment) [QDZ64327.1]; EVD20_20145 [QDZ64329.1]; EVD20_14860 (fragment) [QDZ63612.1]
GT5 (1): EVD20_14555 (fragment) [QDZ63566.1]
GT8 (1): EVD20_14820 [QDZ63604.1]
GT14 (1): EVD20_12415 [QDZ63285.1]
GT28 (1): EVD20_19020 (MurG) [QDZ64163.1]
GT30 (1): EVD20_20270 [QDZ64744.1]
GT32 (1): EVD20_13330 [QDZ63406.1]
GT35 (1): EVD20_02940 (GlgP) [QDZ62040.1]
GT51 (2): EVD20_10735 [QDZ63031.1]; EVD20_17815 [QDZ64011.1]
GT74 (1): EVD20_14900 [QDZ63618.1]
GT129 (1): EVD20_14805 [QDZ63601.1]
CE11 (1): EVD20_11805 [QDZ63185.1]
CE14 (1): EVD20_20320 (Bshb1) [QDZ64356.1]
CBM13 (1): EVD20_06280 [QDZ62481.1]
CBM32 (2): EVD20_10870 [QDZ63052.1]; EVD20_05855 [QDZ62425.1]
CBM48+GH13 (1): EVD20_06690 (GlgB) [QDZ64655.1]
CBM50+CBM50+CBM50+CBM50 (1): EVD20_16935 [QDZ63891.1]